Organism: Hafnia alvei FB1. Proteins placed by automatic annotation (unreviewed entries).

Other members. Genes: mdoH (AT03_07415, A0A097R0H1), mdoG (AT03_07410, A0A097R7U4)

Pathway: osmoregulated periplasmic glucan (OPG) biosynthesis (glycan metabolism) in Hafnia alvei FB1.
